Organism: Chloroflexus aggregans DSM 9485, genome GCF_000021945.1 (Chloroflexota); 20 of 21 orthologous groups of one pathway present.

- RpsA, Ribosomal protein S1 (COG0539): CAGG_RS05500 (WP_012616386.1, 397 aa), CAGG_RS07120 (WP_012616708.1, 400 aa), CAGG_RS18780 (WP_015942456.1, 539 aa), CAGG_RS20945 (WP_012616466.1, 500 aa)
- RpsB, Ribosomal protein S2 (COG0052): CAGG_RS02580 (WP_012615830.1, 238 aa)
- RpsC, Ribosomal protein S3 (COG0092): CAGG_RS15040 (WP_015941732.1, 241 aa)
- RpsD, Ribosomal protein S4 or related protein (COG0522): CAGG_RS14945 (WP_015941714.1, 206 aa)
- RpsE, Ribosomal protein S5 (COG0098): CAGG_RS14985 (WP_015941721.1, 179 aa)
- RpsF, Ribosomal protein S6 (COG0360): CAGG_RS11880 (WP_015941121.1, 137 aa)
- RpsG, Ribosomal protein S7 (COG0049): CAGG_RS15095 (WP_015941741.1, 157 aa)
- RpsH, Ribosomal protein S8 (COG0096): CAGG_RS15000 (WP_015941724.1, 133 aa)
- RpsI, Ribosomal protein S9 (COG0103): CAGG_RS14920 (WP_015941709.1, 132 aa)
- RpsJ, Ribosomal protein S10 (COG0051): CAGG_RS15075 (WP_012258230.1, 102 aa)
- RpsK, Ribosomal protein S11 (COG0100): CAGG_RS14950 (WP_015941715.1, 137 aa)
- RpsL, Ribosomal protein S12 (COG0048): CAGG_RS15100 (WP_015941742.1, 151 aa)
- RpsM, Ribosomal protein S13 (COG0099): CAGG_RS14955 (WP_015941716.1, 126 aa)
- RpsN, Ribosomal protein S14 (COG0199): CAGG_RS19720 (WP_015942529.1, 61 aa)
- RpsO, Ribosomal protein S15P/S13E (COG0184): CAGG_RS12545 (WP_015941250.1, 89 aa)
- RpsP, Ribosomal protein S16 (COG0228): CAGG_RS13330 (WP_015941397.1, 89 aa)
- RpsQ, Ribosomal protein S17 (COG0186): CAGG_RS15025 (WP_198133544.1, 88 aa)
- RpsR, Ribosomal protein S18 (COG0238): CAGG_RS07220 (WP_015940224.1, 81 aa)
- RpsS, Ribosomal protein S19 (COG0185): CAGG_RS15050 (WP_015941734.1, 95 aa)
- RpsT, Ribosomal protein S20 (COG0268): CAGG_RS14820 (WP_015941688.1, 94 aa)
Not found in this genome: RpsU (COG0828)

Pathway or system: Ribosome 30S subunit.
